choline biosynthesis I

Organism: Zea mays Il14H
Source: MaizeGDB_E2P2_Il14H E2P2 pathway table (computationally predicted pathway/genome database)

Identifier: PWY-3385
Pathway class: Choline Biosynthesis
Linked pathways: phosphocholine -> choline biosynthesis III; choline -> glycine betaine biosynthesis III (plants)
Evidence in the reference record: computational
References: PMID 7748903

Summary (from the reference record of this pathway):
General information: Choline is a fundamental metabolite in plants because of its contribution to the synthesis of the membrane phospholipid phosphatidylcholine, which accounts for 40 to 60% of lipids in non-plastid plant membranes [PMID 12215503]. Choline is also a precursor for the formation of glycine betaine (glycine betaine biosynthesis III (plants)) in certain plants such as spinach, where this osmoprotectant is accumulated and confers also tolerance to salinity, drought, and other environmental stresses. In addition choline has been recognized as an essential nutrient for humans [PMID 11481443]. The choline biosynthetic pathway enables plants to decouple choline synthesis from lipid metabolism (Kennedy pathway - diacylglycerol and triacylglycerol biosynthesis) and provides them with the metabolic flexibility to adapt to environmental conditions where large and variable amounts of choline are beneficial for survival [PMID 11461929]. Pathway information: The first step in choline biosynthesis is the direct decarboxylation of serine to ethanolamine [PMID 11461929], which is catalyzed by a serine decarboxylase unique to plants [PMID 14634155]. Ethanolamine is widely recognized as the entrance compound to choline biosynthesis. The synthesis of choline from ethanolamine may take place at three parallel pathways, where three consecutive N-methylation steps are carried out either on free bases, phospho-bases, or phosphatidyl-bases [PMID 11481443]. Although choline biosynthesis accommodates different pathways in plants, most of them share the enzymatic step forming phosphoethanolamine. The N-methylation, catalyzed by the phosphoethanolamine N-methyltransferase (PEAMT), is considered to be the committing step exerting a major control over flux throughout the pathway. It has been demonstrated that the PEAMT of spinach catalyzes all three N-methylations necessary to yield phosphocholine. The confirmed intermediates of this pathway have been determined as monomethyl- and dimethylphosphoethanolamine [PMID 10799484]. However, Weretilnyk and coworkers [PMID 12228655] argued that the N-methylation of those three steps may be exercised by two different enzymes as they found a different behavior of the enzyme(s) in response to different light settings. The pathway displayed (methylation pathway) represents the main biosynthetic route as found in the chenopods family. The N-methylation may also occur species-specific on the free-base level or the phosphatidyl-base level as shown for soybean, castor bean and barley. Consequently, it has been assumed that the reactions embedded in the nucleotide and methylation pathways may be two characteristics of one overall phosphoaminoalcohol pathway for the formation of phosphatidylcholine in plants. The further metabolic fate of phosphocholine is also species-specific. Phosphocholine can either be directly dephosphorylated to release choline as observed in spinach [PMID 12232019] or incorporated into phosphatidylcholine with the subsequent release of choline, as in tobacco [PMID 10806254]. It has also been suggested that the hydrolization of sinapine yielding sinapic acid and cholin (sinapate ester biosynthesis) may contribute to the content of free choline in plants. The biosynthesis of choline appears to be regulated by a feedback response of phosphocholine inhibiting its own synthesis by decreasing N-methyltransferase (PEAMT) activities involved in the pathway [PMID 10799484]. Pre-growth of carrot and soybean suspension cells as well as Lemna paucicostata in choline enriched culture medium caused a significant decrease of methylated derivatives of phosphoethanolamine. In contrast, the activity of PEAMT was considerably increased when plants were exposed to salt stress [PMID 10799484] [PMID 12232019], which is consistent with the high demand for choline as osmoprotectant precursor in such plants.

Reaction steps:
1. H+ + L-serine => ethanolamine + CO2 (EC 4.1.1; RXN-5641)
   no enzyme is linked to this step in the database
2. ethanolamine + ATP => H+ + O-phosphoethanolamine + ADP (EC 2.7.1.82; ETHANOLAMINE-KINASE-RXN)
   enzyme: ethanolamine kinase, encoded by Zm00028ab027780, Zm00028ab102000, Zm00028ab158570, Zm00028ab301780, Zm00028ab322390, Zm00028ab346300
3. S-adenosyl-L-methionine + O-phosphoethanolamine => H+ + S-adenosyl-L-homocysteine + N-methylethanolamine phosphate (EC 2.1.1.103; 2.1.1.103-RXN)
   enzyme: phosphoethanolamine N-methyltransferase, encoded by Zm00028ab046840, Zm00028ab151330, Zm00028ab159580, Zm00028ab228040, Zm00028ab302520, Zm00028ab355240, Zm00028ab370550, Zm00028ab377430
4. S-adenosyl-L-methionine + N-methylethanolamine phosphate => H+ + N-dimethylethanolamine phosphate + S-adenosyl-L-homocysteine (EC 2.1.1.103; RXN-5642)
   no enzyme is linked to this step in the database
5. S-adenosyl-L-methionine + N-dimethylethanolamine phosphate => H+ + phosphocholine + S-adenosyl-L-homocysteine (EC 2.1.1.103; RXN-5643)
   no enzyme is linked to this step in the database
6. phosphocholine + H2O => choline + phosphate (EC 3.1.3.75; RXN-5647; location: periplasm (sensu Gram-negative Bacteria))
   enzyme: phosphoethanolamine/phosphocholine phosphatase, encoded by Zm00028ab246930

Genes (15): Zm00028ab027780, Zm00028ab102000, Zm00028ab158570, Zm00028ab301780, Zm00028ab322390, Zm00028ab346300, Zm00028ab046840, Zm00028ab151330, Zm00028ab159580, Zm00028ab228040, Zm00028ab302520, Zm00028ab355240, Zm00028ab370550, Zm00028ab377430, Zm00028ab246930
